Isopentenyl diphosphate biosynthesis via DXP pathway in Haemophilus influenzae

Class: Isoprenoid biosynthesis. Proteins placed by automatic annotation (unreviewed entries).

Sub-pathway: isopentenyl diphosphate from 1-deoxy-D-xylulose 5-phosphate
Step 2 of 6: 2-C-methyl-D-erythritol 4-phosphate cytidylyltransferase (EC 2.7.7.60). Genes: bcs1' (Q2ERG2)
  2-C-methyl-D-erythritol 4-phosphate + CTP + H(+) = 4-CDP-2-C-methyl-D-erythritol + diphosphate [RHEA:13429]
